Arginine and proline metabolism - Strongylocentrotus purpuratus (purple sea urchin)
KEGG pathway spu00330
Organism: Strongylocentrotus purpuratus (purple sea urchin) (Eukaryotes > Animals > other Deuterostomes > Echinoderms)
Derived from the reference map by orthology, which does not show that the pathway is active here.
Class: Metabolism > Amino acid metabolism

Proline metabolism (module M00972, complete in this genome):
(1) L-Ornithine <=> L-Glutamate 5-semialdehyde. L-Ornithine + 2-Oxoglutarate <=> L-Glutamate 5-semialdehyde + L-Glutamate (R00667, EC 2.6.1.13). Catalysed by ornithine--oxo-acid transaminase: 115924209, 593316.
(2) L-Glutamate 5-semialdehyde <=> (S)-1-Pyrroline-5-carboxylate. L-Glutamate 5-semialdehyde <=> (S)-1-Pyrroline-5-carboxylate + H2O (R03314). Non-enzymatic.
(3) (S)-1-Pyrroline-5-carboxylate <=> L-Proline. L-Proline + NAD+ <=> (S)-1-Pyrroline-5-carboxylate + NADH + H+ (R01248, EC 1.5.1.2). Catalysed by pyrroline-5-carboxylate reductase: 115923412, 583853, 583871, 586502. Alternatively: L-Proline + NADP+ <=> (S)-1-Pyrroline-5-carboxylate + NADPH + H+ (R01251, EC 1.5.1.2). Catalysed by pyrroline-5-carboxylate reductase: 115923412, 583853, 583871, 586502.
(4) L-Proline => (S)-1-Pyrroline-5-carboxylate. L-Proline + Quinone <=> (S)-1-Pyrroline-5-carboxylate + Hydroquinone (R01253, EC 1.5.5.2). Catalysed by proline dehydrogenase: 583929.

Creatine pathway (module M00047, complete in this genome):
(1) L-Arginine <=> Guanidinoacetate. L-Arginine + Glycine <=> L-Ornithine + Guanidinoacetate (R00565, EC 2.1.4.1). Catalysed by glycine amidinotransferase: gatm (581473).
(2) Guanidinoacetate => Creatine. S-Adenosyl-L-methionine + Guanidinoacetate <=> S-Adenosyl-L-homocysteine + Creatine (R01883, EC 2.1.1.2). Catalysed by guanidinoacetate N-methyltransferase: 115919361, 578397.
(3) Creatine => Phosphocreatine. ATP + Creatine <=> ADP + Phosphocreatine (R01881, EC 2.7.3.2). Catalysed by creatine kinase: 115919532, 580962, 581883, 589605, 762696.
(4) Phosphocreatine => Creatinine. Phosphocreatine <=> Creatinine + Orthophosphate (R07420). Non-enzymatic.

Proline biosynthesis, glutamate => proline (module M00015, complete in this genome):
(1) L-Glutamate => L-Glutamyl 5-phosphate. ATP + L-Glutamate <=> ADP + L-Glutamyl 5-phosphate (R00239, EC 2.7.2.11). Catalysed by delta-1-pyrroline-5-carboxylate synthetase: 115924090, 576086.
(2) L-Glutamyl 5-phosphate => L-Glutamate 5-semialdehyde. L-Glutamate 5-semialdehyde + Orthophosphate + NADP+ <=> L-Glutamyl 5-phosphate + NADPH + H+ (R03313, EC 1.2.1.41). Catalysed by delta-1-pyrroline-5-carboxylate synthetase: 115924090, 576086.
(3) L-Glutamate 5-semialdehyde <=> (S)-1-Pyrroline-5-carboxylate. L-Glutamate 5-semialdehyde <=> (S)-1-Pyrroline-5-carboxylate + H2O (R03314). Non-enzymatic.
(4) (S)-1-Pyrroline-5-carboxylate <=> L-Proline. Reaction R01251 (115923412, 583853, 583871, 586502), as in step 3 of module M00972.

Polyamine biosynthesis, arginine => ornithine => putrescine (module M00134, complete in this genome):
(1) L-Arginine => L-Ornithine. L-Arginine + H2O <=> L-Ornithine + Urea (R00551, EC 3.5.3.1). Catalysed by arginase: 586250.
(2) L-Ornithine => Putrescine. L-Ornithine <=> Putrescine + CO2 (R00670, EC 4.1.1.17). Catalysed by ornithine decarboxylase: 105439774, odc1 (589060).

GABA biosynthesis, eukaryotes, putrescine => GABA (module M00135, complete in this genome):
(1) Putrescine => N-Acetylputrescine. Reaction R01156. No gene is listed for this step.
(2) N-Acetylputrescine => N4-Acetylaminobutanal. N-Acetylputrescine + H2O + Oxygen <=> N4-Acetylaminobutanal + Ammonia + Hydrogen peroxide (R04025, EC 1.4.3.4). Catalysed by monoamine oxidase: 100891493, 105443950, 115918590, 583484, 590013, 590198.
(3) N4-Acetylaminobutanal => 4-Acetamidobutanoate. N4-Acetylaminobutanal + NAD+ + H2O <=> 4-Acetamidobutanoate + NADH + H+ (R05050, EC 1.2.1.3). Catalysed by aldehyde dehydrogenase (NAD+): 105445170, 105445554, 581706, 581754, aldh16a1 (593236), 756945; aldehyde dehydrogenase family 9 member A1: 115918585, 580956, 583864; aldehyde dehydrogenase family 7 member A1: aldh7a1 (588376).
(4) 4-Acetamidobutanoate => 4-Aminobutanoate. Reaction R01987. No gene is listed for this step.

Polyamine biosynthesis, arginine => agmatine => putrescine => spermidine (module M00133, partly present):
(1) L-Arginine => Agmatine. Reaction R00566. No gene is listed for this step.
(2) Agmatine => Putrescine. Reaction R01157. No gene is listed for this step.
(3) New starting compound: S-Adenosyl-L-methionine => S-Adenosylmethioninamine. S-Adenosyl-L-methionine + H+ <=> S-Adenosylmethioninamine + CO2 (R00178, EC 4.1.1.50). Catalysed by S-adenosylmethionine decarboxylase: amd1 (756698).
(4) S-Adenosylmethioninamine + Putrescine => Spermidine. S-Adenosylmethioninamine + Putrescine <=> 5'-Methylthioadenosine + Spermidine (R01920, EC 2.5.1.16). Catalysed by spermidine synthase: srm (591935).

Further reactions:
  L-Glutamate 5-semialdehyde => L-Glutamate. L-Glutamate 5-semialdehyde + NADP+ + H2O <=> L-Glutamate + NADPH + H+ (R13148, EC 1.2.1.88). Catalysed by 1-pyrroline-5-carboxylate dehydrogenase: 115918675, 576807.
  L-Arginine => N(omega)-Hydroxyarginine. L-Arginine + Oxygen + NADPH + H+ <=> N(omega)-Hydroxyarginine + NADP+ + H2O (R00558, EC 1.14.13.39). Catalysed by nitric-oxide synthase, brain: nos1 (100888109), 587111.
  N(omega)-Hydroxyarginine => Nitric oxide. NADPH + 2 N(omega)-Hydroxyarginine + 2 Oxygen + H+ <=> NADP+ + 2 Nitric oxide + 2 L-Citrulline + 2 H2O (R00111, EC 1.14.13.39). Catalysed by nitric-oxide synthase, brain: nos1, 587111.
  4-Guanidinobutanamide => 4-Guanidinobutanoate. 4-Guanidinobutanamide + H2O <=> 4-Guanidinobutanoate + Ammonia (R03180, EC 3.5.1.4). Catalysed by amidase: 100889766, 100890319, 100892264, 105443268, 115918304, 576789, 576856, 577145, 578788, 578947, 588819.
  4-Guanidinobutanoate <=> 4-Aminobutanoate. 4-Guanidinobutanoate + H2O <=> 4-Aminobutanoate + Urea (R01990, EC 3.5.3.7). Catalysed by taurocyamine/4-guanidinobutanoate/3-guanidinopropanoate hydrolase: 115922593, 115922594, 115922848, 577889, 590928.
  4-Aminobutanoate => 4-Guanidinobutanoate. L-Arginine + 4-Aminobutanoate <=> L-Ornithine + 4-Guanidinobutanoate (R01989, EC 2.1.4.1). Catalysed by glycine amidinotransferase: gatm.
  4-Aminobutanoate => Homocarnosine. Homocarnosine + H2O <=> 4-Aminobutanoate + L-Histidine (R01992, EC 3.4.13.18). Catalysed by cytosolic nonspecific dipeptidase: cndp2 (594228).
  4-Aminobutyraldehyde => 4-Aminobutanoate. 4-Aminobutyraldehyde + NADP+ + H2O <=> 4-Aminobutanoate + NADPH + H+ (R01986, EC 1.2.1.3). Catalysed by aldehyde dehydrogenase (NAD+): 105445170, 105445554, 581706, 581754, aldh16a1, 756945; aldehyde dehydrogenase family 9 member A1: 115918585, 580956, 583864; aldehyde dehydrogenase family 7 member A1: aldh7a1.
  4-Aminobutyraldehyde => 4-Aminobutanoate. 4-Aminobutyraldehyde + NAD+ + H2O <=> 4-Aminobutanoate + NADH + H+ (R02549, EC 1.2.1.3). Catalysed by aldehyde dehydrogenase (NAD+): 105445170, 105445554, 581706, 581754, aldh16a1, 756945; aldehyde dehydrogenase family 9 member A1: 115918585, 580956, 583864; aldehyde dehydrogenase family 7 member A1: aldh7a1.
  Putrescine => N-Acetylputrescine. Acetyl-CoA + Putrescine <=> CoA + N-Acetylputrescine (R01154, EC 2.3.1.57). Catalysed by diamine N-acetyltransferase: 100888217, 100890768, 100893060, 105438354, 105439334, 115919384, 115922474, 115922646, 115924931, 575578, 591752, 592766.
  S-Adenosylmethioninamine + Spermidine => Spermine. S-Adenosylmethioninamine + Spermidine <=> 5'-Methylthioadenosine + Spermine (R02869, EC 2.5.1.22). Catalysed by spermine synthase: 115919270, 584264.
  L-Glutamate 5-semialdehyde => L-Glutamate. L-Glutamate 5-semialdehyde + NAD+ + H2O <=> L-Glutamate + NADH + H+ (R00245, EC 1.2.1.88). Catalysed by 1-pyrroline-5-carboxylate dehydrogenase: 115918675, 576807.
  (S)-1-Pyrroline-5-carboxylate => L-Glutamate. (S)-1-Pyrroline-5-carboxylate + NAD+ + 2 H2O <=> L-Glutamate + NADH + H+ (R00707, EC 1.2.1.88). Catalysed by 1-pyrroline-5-carboxylate dehydrogenase: 115918675, 576807.
  L-Proline => Hydroxyproline. L-Proline + 2-Oxoglutarate + Oxygen <=> Hydroxyproline + Succinate + CO2 (R01252, EC 1.14.11.2). Catalysed by prolyl 4-hydroxylase: 100889761, 100892518, 115918911, 115927869, 592929.
  Hydroxyproline => L-1-Pyrroline-3-hydroxy-5-carboxylate. Hydroxyproline + Quinone <=> L-1-Pyrroline-3-hydroxy-5-carboxylate + Hydroquinone (R03295, EC 1.5.5.3). Catalysed by hydroxyproline dehydrogenase: prodh2 (576696).
  L-1-Pyrroline-3-hydroxy-5-carboxylate => Hydroxyproline. Hydroxyproline + NAD+ <=> L-1-Pyrroline-3-hydroxy-5-carboxylate + NADH + H+ (R03291, EC 1.5.1.2). Catalysed by pyrroline-5-carboxylate reductase: 115923412, 583853, 583871, 586502.
  L-1-Pyrroline-3-hydroxy-5-carboxylate => Hydroxyproline. Hydroxyproline + NADP+ <=> L-1-Pyrroline-3-hydroxy-5-carboxylate + NADPH + H+ (R03293, EC 1.5.1.2). Catalysed by pyrroline-5-carboxylate reductase: 115923412, 583853, 583871, 586502.
  L-4-Hydroxyglutamate semialdehyde => L-erythro-4-Hydroxyglutamate. L-erythro-4-Hydroxyglutamate + NADH + H+ <=> L-4-Hydroxyglutamate semialdehyde + NAD+ + H2O (R05051, EC 1.2.1.88). Catalysed by 1-pyrroline-5-carboxylate dehydrogenase: 115918675, 576807.
  L-erythro-4-Hydroxyglutamate => (4R)-4-Hydroxy-2-oxoglutarate. L-erythro-4-Hydroxyglutamate + 2-Oxoglutarate <=> (4R)-4-Hydroxy-2-oxoglutarate + L-Glutamate (R05052, EC 2.6.1.1). Catalysed by aspartate aminotransferase, cytoplasmic: got1 (589279); aspartate aminotransferase, mitochondrial: got2 (592180).
  (4R)-4-Hydroxy-2-oxoglutarate => Glyoxylate + Pyruvate. (4R)-4-Hydroxy-2-oxoglutarate <=> Pyruvate + Glyoxylate (R00471, EC 4.1.3.16). Catalysed by 4-hydroxy-2-oxoglutarate aldolase: hoga1 (579934).
  L-1-Pyrroline-3-hydroxy-5-carboxylate => L-erythro-4-Hydroxyglutamate. L-1-Pyrroline-3-hydroxy-5-carboxylate + NAD+ + 2 H2O <=> L-erythro-4-Hydroxyglutamate + NADH + H+ (R04444, EC 1.2.1.88). Catalysed by 1-pyrroline-5-carboxylate dehydrogenase: 115918675, 576807.
  L-1-Pyrroline-3-hydroxy-5-carboxylate => L-erythro-4-Hydroxyglutamate. L-1-Pyrroline-3-hydroxy-5-carboxylate + NADP+ + 2 H2O <=> L-erythro-4-Hydroxyglutamate + NADPH + H+ (R04445, EC 1.2.1.88). Catalysed by 1-pyrroline-5-carboxylate dehydrogenase: 115918675, 576807.
  D-Proline => 1-Pyrroline-2-carboxylate. D-Proline + Oxygen <=> 1-Pyrroline-2-carboxylate + Hydrogen peroxide (R02894, EC 1.4.3.3). Catalysed by D-amino-acid oxidase: 576222, 590228.
  Peptide => L-Proline. Peptide + H2O <=> L-Proline + Peptide (R00135, EC 3.4.11.5). Catalysed by cytosol aminopeptidase: 115924033, 581093.
  trans-3-Hydroxy-L-proline => 1-Pyrroline-2-carboxylate. trans-3-Hydroxy-L-proline <=> 1-Pyrroline-2-carboxylate + H2O (R04374, EC 4.2.1.77). Catalysed by trans-L-3-hydroxyproline dehydratase: 582891, l3hypdh (585737).

Compounds on the reference map, across all species:
Peptide; S-Adenosyl-L-methionine; Pyruvate; L-Glutamate; Glyoxylate; L-Arginine; L-Ornithine; Urea; Putrescine; L-Proline; Agmatine; Sarcosine; p-Coumaroyl-CoA; Creatine; Spermidine; 4-Aminobutanoate; Feruloyl-CoA; 5-Aminopentanoate; N-Carbamoylputrescine; L-Aspartate 4-semialdehyde; Nitric oxide; 4-Aminobutyraldehyde; Guanidinoacetate; Spermine; D-Proline; Creatinine; Homocarnosine; 1,3-Diaminopropane; 4-Guanidinobutanoate; N-Carbamoylsarcosine; 5-Amino-2-oxopentanoic acid; S-Adenosylmethioninamine; Hydroxyproline; L-Glutamate 5-semialdehyde; N-Acetyl-L-glutamate 5-semialdehyde; Nopaline; Phosphocreatine; N-Methylhydantoin; 4-Guanidinobutanal; N-Acetylputrescine; 4-Acetamidobutanoate; 4-Guanidinobutanamide; Phosphoguanidinoacetate; L-Glutamyl 5-phosphate; N2-Succinyl-L-arginine; Norspermidine; N2-Succinyl-L-ornithine; 1-Pyrroline-2-carboxylate; 5-Guanidino-2-oxopentanoate; (S)-1-Pyrroline-5-carboxylate; Octopine; L-1-Pyrroline-3-hydroxy-5-carboxylate; trans-3-Hydroxy-L-proline; N-Succinyl-L-glutamate; N-Succinyl-L-glutamate 5-semialdehyde; N(omega)-Hydroxyarginine; N4-Acetylaminobutanal; L-4-Hydroxyglutamate semialdehyde; L-Arginine phosphate; (4R)-4-Hydroxy-2-oxoglutarate; L-erythro-4-Hydroxyglutamate; Feruloylputrescine; gamma-L-Glutamylputrescine; gamma-Glutamyl-gamma-aminobutyraldehyde; 4-(L-gamma-Glutamylamino)butanoate; Carboxyspermidine; Carboxynorspermidine; p-Coumaroylputrescine; cis-3-Hydroxy-L-proline

Modules complete in this genome:
  Polyamine biosynthesis, arginine => ornithine => putrescine (M00134)
  GABA biosynthesis, eukaryotes, putrescine => GABA (M00135)
  Creatine pathway (M00047)
  Proline biosynthesis, glutamate => proline (M00015)
  Proline degradation, proline => glutamate (M00970)
  Proline metabolism (M00972)

Related pathways:
  Citrate cycle (TCA cycle); Arginine biosynthesis; Alanine, aspartate and glutamate metabolism; Glycine, serine and threonine metabolism; Cysteine and methionine metabolism; Lysine degradation; beta-Alanine metabolism; D-Amino acid metabolism; Glutathione metabolism; Glyoxylate and dicarboxylate metabolism; Butanoate metabolism; Pantothenate and CoA biosynthesis
